A KEGG organism pathway
Organism: Streptomyces cinnabarinus (Prokaryotes > Bacteria > Actinomycetota > Streptomyces)
Projected from a reference pathway through KEGG orthologs, so not all of it need apply to this organism.

Interactions and regulation (reference wiring, genes placed by orthology)
Vancomycin is linked to STRCI_007802 [vanSAc] (relation type not given).
STRCI_007802 [vanSAc] activates STRCI_007801 [vanRAc] by phosphorylation.
STRCI_007801 [vanRAc] induces expression of STRCI_007800 [vanY].

Genes
STRCI_007802: HAMP domain-containing histidine kinase [K18351; EC 2.7.13.3]
STRCI_007801: response regulator transcription factor [K18352]
STRCI_005747: D-alanine--D-alanine ligase [K01921; EC 6.3.2.4]
alr (STRCI_004894): alanine racemase [K01775; EC 5.1.1.1]
murF (STRCI_002296): UDP-N-acetylmuramoyl-tripeptide--D-alanyl-D-alanine ligase [K01929; EC 6.3.2.10]
mraY (STRCI_002295): phospho-N-acetylmuramoyl-pentapeptide-transferase [K01000; EC 2.7.8.13]
murG (STRCI_002292): undecaprenyldiphospho-muramoylpentapeptide beta-N-acetylglucosaminyltransferase [K02563; EC 2.4.1.227]
STRCI_007800: M15 family metallopeptidase [K07260; EC 3.4.17.14]
STRCI_002474: endonuclease/exonuclease/phosphatase family protein [K18353]
STRCI_007799: endonuclease/exonuclease/phosphatase family protein [K18353]

The pathway described above: Vancomycin resistance - Streptomyces cinnabarinus
KEGG pathway scir01502
Class: Human Diseases > Drug resistance: antimicrobial

Vancomycin (VCM) is a glycopeptide antibiotic agent that inhibits the synthesis of peptidolgycan in the production of bacterial cell walls. It is active in most Gram-positive bacteria and acts by binding to the D-Ala-D-Ala C-terminus of pentapeptide, thus blocking the addition of subunits to the peptidoglycan backbone. The resistance to VCM was first described among enterococci in the late 1980s in Europe. Subsequently, vancomycin-resistant enteococci (VRE) have been observed in many countries. The genes encoding resistance are carried on plasmids that can tranfer themselves from cell to cell and on tranponsons that can jump from plamids to the chromosome. Up to now, at least six resistance operon types are characterized, namely VanA, VanB, VanC, VanD, VanE and VanG. The VanA and VanB operons are detected on plasmids or in the chromosome, whereas the rest are found in the chromosome. In addition, Streptomyces, which is non-pathogenic, non-glycopeptide-producing actinomycete, also shows high-level resistance to VCM. In Streptomyces, novel genes (vanK and vanJ) are characterized with no counterparts found in the resistance clusters of pathogenic bacteria. The expression of vancomycin resistance pathway is induced by the VanS-VanR two component system, and D-Ala-D-Lac or D-Ala-D-Ser dipsipeptides are formed in place of D-Ala-D-Ala dipeptide. Thus, VCM cannot bind to pentadepsipeptide[D-Lac] or pentadepsipeptide[D-Ser]. The D-Ala-D-Lac variation shows high levels of resistance to VCM, especially in VanA type, wheras the D-Ala-D-Ser variation shows low levels of resistance. The modified pepidoglycan can interact with cross-linking enzymes (PBPs), thus cell wall is successfully formed.
